CDP-diacylglycerol degradation in Salmonella bongori serovar 66:z41:- str. SA19983605

Class: Phospholipid metabolism. Proteins placed by automatic annotation (unreviewed entries).

Sub-pathway: phosphatidate from CDP-diacylglycerol
Step 1 of 1: CDP-diacylglycerol diphosphatase (EC 3.6.1.26). Genes: cdh (LFZ56_20875, A0A248KEJ0)
  a CDP-1,2-diacyl-sn-glycerol + H2O = a 1,2-diacyl-sn-glycero-3-phosphate + CMP + 2 H(+) [RHEA:15221]
